Organism: Spirosoma terrae. Proteins placed by automatic annotation (unreviewed entries).

Sub-pathway: lipid IV(A) from (3R)-3-hydroxytetradecanoyl-[acyl-carrier-protein] and UDP-N-acetyl-alpha-D-glucosamine
Step 2 of 6: UDP-3-O-acyl-N-acetylglucosamine deacetylase (EC 3.5.1.108); 3-hydroxyacyl-[acyl-carrier-protein] dehydratase (EC 4.2.1.59). Genes: lpxC (GK108_17745, A0A6L9L8I3)
  a UDP-3-O-[(3R)-3-hydroxyacyl]-N-acetyl-alpha-D-glucosamine + H2O = a UDP-3-O-[(3R)-3-hydroxyacyl]-alpha-D-glucosamine + acetate [RHEA:67816]
  a (3R)-hydroxyacyl-[ACP] = a (2E)-enoyl-[ACP] + H2O [RHEA:13097]
Step 6 of 6: tetraacyldisaccharide 4'-kinase (EC 2.7.1.130). Genes: lpxK (GK108_25620, A0A6L9LCY3)
  a lipid A disaccharide + ATP = a lipid IVA + ADP + H(+) [RHEA:67840]

Pathway: lipid IV(A) biosynthesis (glycolipid biosynthesis) in Spirosoma terrae.
